Pathway: Phenylalanine, tyrosine and tryptophan biosynthesis - Streptomyces drozdowiczii
KEGG pathway sdrz00400
Organism: Streptomyces drozdowiczii (Prokaryotes > Bacteria > Actinomycetota > Streptomyces)
Derived from the reference map by orthology, which does not show that the pathway is active here.
Class: Metabolism > Amino acid metabolism

## Shikimate pathway, phosphoenolpyruvate + erythrose-4P => chorismate (module M00022, partly present)
1) Phosphoenolpyruvate + D-Erythrose 4-phosphate => 2-Dehydro-3-deoxy-D-arabino-heptonate 7-phosphate. Phosphoenolpyruvate + D-Erythrose 4-phosphate + H2O <=> 2-Dehydro-3-deoxy-D-arabino-heptonate 7-phosphate + Orthophosphate (R01826, EC 2.5.1.54). Catalysed by 3-deoxy-7-phosphoheptulonate synthase: NEH16_23540.
2) 2-Dehydro-3-deoxy-D-arabino-heptonate 7-phosphate => 3-Dehydroquinate. 2-Dehydro-3-deoxy-D-arabino-heptonate 7-phosphate <=> 3-Dehydroquinate + Orthophosphate (R03083, EC 4.2.3.4). Catalysed by 3-dehydroquinate synthase: aroB (NEH16_26660).
3) 3-Dehydroquinate <=> 3-Dehydroshikimate. 3-Dehydroquinate <=> 3-Dehydroshikimate + H2O (R03084, EC 4.2.1.10). Catalysed by 3-dehydroquinate dehydratase II: aroQ (NEH16_26665).
4) 3-Dehydroshikimate <=> Shikimate. Reaction R02413. No gene is listed for this step.
5) Shikimate => Shikimate 3-phosphate. ATP + Shikimate <=> ADP + Shikimate 3-phosphate (R02412, EC 2.7.1.71). Catalysed by shikimate kinase: NEH16_26655.
6) Shikimate 3-phosphate <=> 5-O-(1-Carboxyvinyl)-3-phosphoshikimate. Phosphoenolpyruvate + Shikimate 3-phosphate <=> Orthophosphate + 5-O-(1-Carboxyvinyl)-3-phosphoshikimate (R03460, EC 2.5.1.19). Catalysed by 3-phosphoshikimate 1-carboxyvinyltransferase: aroA (NEH16_10345).
7) 5-O-(1-Carboxyvinyl)-3-phosphoshikimate => Chorismate. 5-O-(1-Carboxyvinyl)-3-phosphoshikimate <=> Chorismate + Orthophosphate (R01714, EC 4.2.3.5). Catalysed by chorismate synthase: aroC (NEH16_26650).

## Tryptophan biosynthesis, chorismate => tryptophan (module M00023, partly present)
1) Chorismate => Anthranilate. Reaction R00985 or R00986. No gene is listed for this step.
2) Anthranilate <=> N-(5-Phospho-D-ribosyl)anthranilate. N-(5-Phospho-D-ribosyl)anthranilate + Diphosphate <=> Anthranilate + 5-Phospho-alpha-D-ribose 1-diphosphate (R01073, EC 2.4.2.18). Catalysed by anthranilate phosphoribosyltransferase: trpD (NEH16_23415), NEH16_32320.
3) N-(5-Phospho-D-ribosyl)anthranilate <=> 1-(2-Carboxyphenylamino)-1-deoxy-D-ribulose 5-phosphate (R03509, EC 5.3.1.24). Catalysed by phosphoribosylanthranilate isomerase: NEH16_32300; phosphoribosyl isomerase A: priA (NEH16_23880).
4) 1-(2-Carboxyphenylamino)-1-deoxy-D-ribulose 5-phosphate <=> Indoleglycerol phosphate. 1-(2-Carboxyphenylamino)-1-deoxy-D-ribulose 5-phosphate <=> Indoleglycerol phosphate + CO2 + H2O (R03508, EC 4.1.1.48). Catalysed by indole-3-glycerol phosphate synthase: trpC (NEH16_23945), NEH16_32295.
5) Indoleglycerol phosphate <=> L-Tryptophan. L-Serine + Indoleglycerol phosphate <=> L-Tryptophan + D-Glyceraldehyde 3-phosphate + H2O (R02722, EC 4.2.1.20). Catalysed by tryptophan synthase alpha chain: trpA (NEH16_23960), trpA (NEH16_32315); tryptophan synthase beta chain: trpB (NEH16_23955).

## Phenylalanine biosynthesis, chorismate => phenylpyruvate => phenylalanine (module M00024, partly present)
1) Chorismate <=> Prephenate (R01715, EC 5.4.99.5). Catalysed by chorismate mutase: NEH16_24060; chorismate mutase: NEH16_12225; chorismate mutase: aroH (NEH16_25290).
2) Prephenate => Phenylpyruvate. Prephenate <=> Phenylpyruvate + H2O + CO2 (R01373, EC 4.2.1.51). Catalysed by prephenate dehydratase: pheA (NEH16_15545).
3) Phenylpyruvate <=> L-Phenylalanine. L-Phenylalanine + 2-Oxoglutarate <=> Phenylpyruvate + L-Glutamate (R00694, EC 2.6.1.1, 2.6.1.9). Catalysed by aspartate aminotransferase: NEH16_12865; histidinol-phosphate aminotransferase: hisC (NEH16_15635), NEH16_23860, cobC (NEH16_24815).

## Tyrosine biosynthesis, chorismate => HPP => tyrosine (module M00025, partly present)
1) Chorismate <=> Prephenate. Reaction R01715 (NEH16_24060, NEH16_12225, aroH), as in step 1 of module M00024.
2) Prephenate <=> 3-(4-Hydroxyphenyl)pyruvate. Prephenate + NAD+ <=> 3-(4-Hydroxyphenyl)pyruvate + CO2 + NADH + H+ (R01728, EC 1.3.1.12). Catalysed by prephenate dehydrogenase: NEH16_25295.
3) 3-(4-Hydroxyphenyl)pyruvate <=> L-Tyrosine. L-Tyrosine + 2-Oxoglutarate <=> 3-(4-Hydroxyphenyl)pyruvate + L-Glutamate (R00734, EC 2.6.1.1, 2.6.1.9). Catalysed by aspartate aminotransferase: NEH16_12865; histidinol-phosphate aminotransferase: hisC, NEH16_23860, cobC.

## Further reactions
  L-Arogenate => L-Phenylalanine. L-Arogenate <=> L-Phenylalanine + H2O + CO2 (R00691, EC 4.2.1.51). Catalysed by prephenate dehydratase: pheA.
  Indoleglycerol phosphate <=> Indole. Indoleglycerol phosphate <=> Indole + D-Glyceraldehyde 3-phosphate (R02340, EC 4.2.1.20). Catalysed by tryptophan synthase alpha chain: trpA; tryptophan synthase beta chain: trpB.
  Indole => L-Tryptophan. L-Serine + Indole <=> L-Tryptophan + H2O (R00674, EC 4.2.1.20). Catalysed by tryptophan synthase alpha chain: trpA; tryptophan synthase beta chain: trpB.
